MapMan bin: Protein biosynthesis
Species: Manihot esculenta
Database: MapMan bin assignment (MapMan store resource 540)
Identifier: 17
Child terms with annotated genes: Protein biosynthesis > ribosome biogenesis (389); Protein biosynthesis > aminoacyl-tRNA synthetase activities (55); Protein biosynthesis > translation initiation (76); Protein biosynthesis > translation elongation (28); Protein biosynthesis > translation termination (2); Protein biosynthesis > organelle machinery (227)

Protein biosynthesis > ribosome biogenesis (389):
LOC110612852, LOC110600250, LOC110618611, LOC110614068, LOC110626447, LOC110618634, LOC122724786, LOC110622078, LOC110616320, LOC110614452, LOC110611870, LOC110604256, manes.14g061400, LOC110630703, LOC110612903, LOC110617627, LOC110620041, LOC110630741, LOC110621635, LOC110618471, LOC110610705, LOC110609540, LOC110616459, LOC122721193, LOC110599972,
LOC110613819, LOC110600016, LOC110625521, LOC122721172, LOC110612163, LOC110625486, LOC110621982, LOC110627179, LOC110613727, LOC110609654, LOC110625893, LOC110615620, LOC110621194, LOC110618635, LOC110626393, LOC122723647, LOC110611556, manes.11g014600, manes.18g044900, LOC110618566, LOC110630145, manes.16g136200, LOC110625908, LOC110621148, LOC110601071,
manes.s099500, LOC110622004, LOC110602742, LOC110614462, LOC110627446, manes.09g010800, LOC110627325, LOC110628761, LOC110620148, LOC110609591, LOC110625853, LOC110605300, LOC110628042, LOC110619429, LOC110621388, LOC110616724, LOC110613602, LOC110621975, LOC110628477, LOC110609965, LOC110625350, LOC110601779, LOC110623241, LOC110610439, LOC110627775,
LOC110621926, LOC110610381, LOC110609416, LOC110624418, LOC110616032, LOC110613508, LOC110603319, LOC110628167, LOC110628842, LOC110624058, LOC110631010, LOC110615700, LOC110616834, LOC110624862, LOC110617690, LOC110611901, LOC110610645, LOC110599612, LOC110617735, LOC110621052, LOC110625240, LOC110622157, LOC110618817, LOC110620233, manes.06g109400,
LOC110618492, LOC110603934, LOC110605493, LOC110618443, LOC110600169, LOC110612752, LOC122723115, LOC110606651, LOC110616920, LOC110606456, LOC110624067, LOC110599861, LOC110610178, LOC110611107, LOC110630304, LOC110626584, manes.04g086300, LOC110614831, manes.08g023300, LOC110625441, LOC110613772, LOC110627237, LOC110630349, LOC110613176, LOC110622839,
LOC110600731, LOC110610422, LOC110621166, manes.s052900, LOC110607024, LOC110626589, LOC110617777, LOC110616766, LOC110599862, LOC110609177, LOC110617742, LOC110613665, LOC110620504, LOC110604037, LOC110615545, LOC110622249, LOC110606324, LOC110599979, LOC110620175, LOC110615503, LOC110618270, LOC110620474, LOC110626525, LOC110615770, LOC110621138,
LOC110618666, LOC110612086, LOC110612811, LOC110617737, LOC110619438, LOC110612141, LOC110625298, LOC110628288, manes.11g003400, LOC110612864, LOC110604404, LOC110616635, LOC110624957, LOC110601052, LOC110622385, LOC110624417, LOC110622274, LOC110601639, manes.13g064100, LOC110610493, LOC110618695, LOC122724328, LOC110602991, LOC110605753, LOC110615962,
LOC110600134, LOC110604588, LOC110621627, LOC110604609, LOC110600831, LOC110630990, LOC110614659, LOC122725242, LOC110614476, LOC122722056, manes.09g068600, LOC110610313, LOC110624076, LOC110621939, LOC110624095, LOC110616233, LOC110601987, LOC110613022, LOC110599728, LOC110620316, LOC110623993, manes.03g108100, LOC110624073, LOC110618182, LOC110629546,
LOC110610303, LOC110604373, LOC110618557, LOC110630882, LOC110616967, LOC110624075, LOC110612368, LOC110629395, LOC110601286, LOC110623726, LOC110613052, LOC110623944, LOC110613043, LOC110614497, LOC110610138, LOC110630835, manes.17g069000, LOC110625460, LOC110623867, LOC110604090, LOC110610123, LOC110602994, LOC110611245, LOC122724334, LOC110629222,
LOC110616588, LOC110617607, LOC110603878, LOC110623887, LOC110629431, LOC110616714, LOC110630989, LOC110608447, manes.06g010000, LOC110604238, LOC110622022, LOC110602481, LOC110629030, LOC110600985, LOC110630817, LOC110616545, manes.s069400, manes.s104500, LOC122721195, LOC110622851, LOC110600962, LOC122725187, LOC110614688, LOC110615693, LOC110619254,
LOC110609802, manes.11g014700, LOC110606737, LOC110614860, LOC110627377, LOC110612705, LOC110626715, LOC110616903, LOC110605253, LOC110631206, LOC110616746, LOC110615883, LOC110628920, LOC110605176, LOC110625788, LOC110622024, LOC110617192, LOC110618556, LOC110618323, LOC110622934, manes.01g187300, LOC110611077, LOC110630640, LOC110603907, LOC110614581,
LOC110622072, LOC110620022, LOC110624108, LOC110623561, LOC110613504, LOC122721225, manes.15g185400, LOC110613104, LOC110614663, LOC110628188, manes.s072600, LOC110603147, LOC110625444, LOC110599738, LOC110625762, LOC110624092, LOC110600201, LOC110612828, LOC110629405, LOC110621111, LOC110630565, LOC110630437, LOC110625985, LOC110612612, manes.05g032900,
LOC110625979, LOC110613742, LOC110620288, LOC110613911, LOC110600851, LOC110605277, LOC110609891, LOC110616716, LOC110612871, LOC110623033, LOC110618464, LOC110619981, LOC110622980, LOC110619220, LOC110625368, LOC122721544, LOC110628287, LOC110599931, LOC110629432, LOC110607166, LOC110618031, manes.10g105000, LOC122723196, LOC110605680, LOC110630499,
LOC110612753, LOC110609029, LOC110600363, LOC110610436, LOC110610427, LOC110612981, LOC110619264, LOC110631367, LOC110614050, LOC110610441, LOC110602141, LOC110630914, LOC110625067, LOC110620223, LOC110615307, manes.s022400, LOC122721470, LOC110601285, LOC110625997, manes.15g120500, LOC110628880, manes.01g240100, LOC110603065, LOC110620219, LOC110624085,
LOC122724399, LOC110629571, LOC110600396, LOC110607412, LOC110602707, LOC110619341, LOC110612411, LOC110616824, LOC110630967, LOC110601089, LOC110625878, LOC110600539, LOC110612678, LOC110616836, LOC110622076, LOC110613474, LOC110620081, manes.05g085900, LOC110625258, LOC110605656, LOC110615225, manes.11g090600, LOC110600761, LOC110600126, LOC110602418,
LOC110622646, LOC110624419, LOC110619072, LOC110606594, LOC110615983, manes.s063000, LOC122724861, LOC110612850, LOC110610767, LOC110631387, LOC110618439, LOC110609626, LOC110629951, LOC110605407

Protein biosynthesis > aminoacyl-tRNA synthetase activities (55):
LOC110599741 LOC110599943 LOC110600616 LOC110601635 LOC110604232 LOC110604773 LOC110605605 LOC110606900 LOC110607000 LOC110608780 LOC110608992 LOC110609143 LOC110609231 LOC110609385 LOC110611306 LOC110611383 LOC110612001 LOC110612054 LOC110612159 LOC110612222 LOC110612446 LOC110613136 LOC110613387 LOC110613529 LOC110613767
LOC110613875 LOC110615494 LOC110615552 LOC110615801 LOC110616666 LOC110617458 LOC110617598 LOC110619246 LOC110619404 LOC110619774 LOC110620799 LOC110621250 LOC110621714 LOC110622894 LOC110622993 LOC110623380 LOC110624449 LOC110624575 LOC110624817 LOC110624822 LOC110626285 LOC110627743 LOC110628090 LOC110628237 LOC110628448
LOC110629076 LOC110629154 LOC110629933 manes.03g157700 manes.03g157800

Protein biosynthesis > translation initiation (76):
- LOC110621211 (polyadenylate-binding protein 7)
- LOC110609227 (translation initiation factor eIF-2B subunit delta)
- LOC110610766 (eukaryotic translation initiation factor)
- LOC110605217 (eukaryotic translation initiation factor 2 subunit beta)
- LOC110605538 (eukaryotic translation initiation factor 3 subunit I)
- LOC110615914 (translation initiation factor eIF-2B subunit delta)
- LOC110616742 (eukaryotic translation initiation factor 4G)
- LOC110602138 (protein translation factor SUI1 homolog 2)
- manes.07g099700
- LOC110619491 (eukaryotic translation initiation factor 3 subunit G)
- LOC110611261 (protein translation factor SUI1 homolog)
- LOC110604592 (eukaryotic translation initiation factor 4E-1)
- LOC110622618 (eukaryotic translation initiation factor 3 subunit E)
- LOC110628624 (eukaryotic translation initiation factor 4B2)
- LOC110616951 (eukaryotic translation initiation factor 3 subunit J)
- LOC110631150 (eukaryotic translation initiation factor)
- LOC110626612 (eukaryotic initiation factor 4A-8)
- LOC110609656 (eukaryotic translation initiation factor 3 subunit H)
- LOC110626390 (polyadenylate-binding protein 4-like)
- LOC110628146 (polyadenylate-binding protein 2)
- LOC110606675 (eukaryotic translation initiation factor 2 subunit beta)
- LOC110601448 (eukaryotic translation initiation factor 2 subunit gamma)
- LOC110629828 (polyadenylate-binding protein 2)
- LOC110602186 (eukaryotic translation initiation factor)
- LOC110607364 (eukaryotic translation initiation factor 5B)
- manes.09g010400
- LOC110620563 (eukaryotic translation initiation factor 3 subunit A)
- manes.04g036200
- LOC110625002 (eukaryotic translation initiation factor 3 subunit G)
- LOC110609071 (eukaryotic translation initiation factor 5)
- LOC110627074 (translation initiation factor eIF-2B subunit alpha)
- LOC110604079 (eukaryotic translation initiation factor 3 subunit K)
- LOC110626453 (eukaryotic translation initiation factor 3 subunit D)
- manes.s072200
- LOC110620386 (eukaryotic translation initiation factor 3 subunit C)
- LOC110610116 (eukaryotic translation initiation factor 3 subunit M)
- LOC110612304 (eukaryotic translation initiation factor 3 subunit K)
- LOC110615184 (eukaryotic translation initiation factor 4G)
- LOC110613476 (eukaryotic initiation factor 4A-14)
- LOC110613717 (translation initiation factor eIF-2B subunit beta)
- LOC110602554 (eukaryotic translation initiation factor 3 subunit I)
- LOC110628649 (basic leucine zipper and W2 domain-containing protein 2)
- LOC110614640 (eukaryotic translation initiation factor 1A)
- LOC110624205 (polyadenylate-binding protein 2)
- LOC110606482 (eukaryotic translation initiation factor 5)
- LOC110623149 (eukaryotic translation initiation factor 3 subunit C)
- LOC110619265 (eukaryotic translation initiation factor 3 subunit F)
- LOC110630348 (eukaryotic translation initiation factor 1A)
- LOC110622232 (eukaryotic translation initiation factor 3 subunit A)
- LOC110626183 (eIF-2-alpha kinase GCN2)
- LOC110602587 (protein translation factor SUI1 homolog 2)
- LOC110609139 (ABC transporter F family member 3)
- LOC110613098 (polyadenylate-binding protein 4-like)
- manes.15g099100
- LOC110628208 (translation initiation factor eIF-2B subunit gamma)
- LOC110616209 (translation initiation factor eIF-2B subunit gamma)
- LOC110603637 (eukaryotic translation initiation factor 3 subunit B)
- LOC110599917 (eukaryotic translation initiation factor 3 subunit H)
- manes.04g137900
- LOC110622140 (eukaryotic translation initiation factor NCBP)
- manes.07g126500
- LOC110619158 (polyadenylate-binding protein 8)
- LOC110611343 (eukaryotic translation initiation factor 3 subunit B)
- LOC110609284 (polyadenylate-binding protein 3)
- LOC110611033 (uncharacterized LOC110611033)
- LOC110611859 (eukaryotic translation initiation factor 2 subunit alpha homolog)
- LOC110603469 (protein translation factor SUI1 homolog)
- LOC110620921 (eukaryotic translation initiation factor NCBP)
- LOC110603503 (eukaryotic initiation factor 4A-14)
- LOC110629099 (eukaryotic translation initiation factor 4B2)
- LOC110616980 (eukaryotic translation initiation factor)
- LOC110630121 (eukaryotic translation initiation factor 3 subunit M)
- LOC110626793 (eukaryotic translation initiation factor 4B3)
- LOC110623031 (protein ILITYHIA)
- LOC110629715 (basic leucine zipper and W2 domain-containing protein 2)
- LOC110622150 (translation initiation factor eIF-2B subunit epsilon)

Protein biosynthesis > translation elongation (28):
LOC110616237, LOC110619926, LOC110618141, LOC110622064, LOC110602060, LOC110599736, LOC110627513, LOC110604486, LOC110600059, LOC110619637, LOC110616717, LOC110621217, manes.01g199000, LOC110615745, LOC110611725, LOC110623883, LOC110611272, LOC110611427, LOC110600979, LOC110630666, LOC110616531, LOC110616369, LOC110611428, LOC110617419, LOC110613914,
manes.15g054900, LOC110601548, LOC110617639

Protein biosynthesis > translation termination (2):
- LOC110613583 (ABC transporter E family member 2)
- LOC110613531 (ABC transporter E family member 2)

Protein biosynthesis > organelle machinery (227):
b1nwc9, b1nwj1, b1nwj2, b1nwj5, LOC110599656, LOC110599863, LOC110599879, LOC110600082, LOC110600213, LOC110600413, LOC110600598, LOC110600773, LOC110600796, LOC110600858, LOC110600864, LOC110600909, LOC110600918, LOC110600931, LOC110600958, LOC110601031, LOC110601036, LOC110601263, LOC110601589, LOC110601599, LOC110601631,
LOC110601651, LOC110601670, LOC110601698, LOC110602006, LOC110602105, LOC110602837, LOC110602848, LOC110602893, LOC110602949, LOC110602968, LOC110603413, LOC110603564, LOC110603833, LOC110604041, LOC110604059, LOC110604090, LOC110604152, LOC110604364, LOC110604483, LOC110604529, LOC110604638, LOC110604895, LOC110605275, LOC110605323, LOC110605496,
LOC110605592, LOC110605614, LOC110605621, LOC110605779, LOC110606049, LOC110606072, LOC110606079, LOC110606153, LOC110607046, LOC110607060, LOC110608479, LOC110608570, LOC110608595, LOC110608670, LOC110609127, LOC110609432, LOC110609594, LOC110610075, LOC110610380, LOC110610418, LOC110610433, LOC110610494, LOC110610598, LOC110610710, LOC110610762,
LOC110610926, LOC110611746, LOC110611923, LOC110611929, LOC110611968, LOC110612206, LOC110612323, LOC110612513, LOC110612771, LOC110612923, LOC110613119, LOC110613238, LOC110613736, LOC110613790, LOC110613795, LOC110613882, LOC110614341, LOC110614512, LOC110614630, LOC110615174, LOC110615198, LOC110615291, LOC110615790, LOC110615817, LOC110615866,
LOC110615942, LOC110615988, LOC110616065, LOC110616130, LOC110616260, LOC110616269, LOC110616327, LOC110616350, LOC110616358, LOC110616667, LOC110616770, LOC110616933, LOC110617334, LOC110617507, LOC110617583, LOC110617752, LOC110618056, LOC110618090, LOC110618155, LOC110618491, LOC110618499, LOC110618604, LOC110619496, LOC110619794, LOC110619940,
LOC110620034, LOC110620160, LOC110620262, LOC110620311, LOC110620338, LOC110620569, LOC110621010, LOC110621126, LOC110621198, LOC110621685, LOC110622090, LOC110622240, LOC110622263, LOC110622303, LOC110622932, LOC110623066, LOC110623090, LOC110623520, LOC110623738, LOC110623949, LOC110624397, LOC110624494, LOC110624659, LOC110624760, LOC110625047,
LOC110625171, LOC110625453, LOC110625531, LOC110626035, LOC110626047, LOC110626142, LOC110626621, LOC110626801, LOC110627166, LOC110627306, LOC110627477, LOC110627710, LOC110627760, LOC110627998, LOC110628012, LOC110628224, LOC110628305, LOC110628691, LOC110628716, LOC110629003, LOC110629333, LOC110629510, LOC110629608, LOC110629930, LOC110630067,
LOC110630149, LOC110630243, LOC110630320, LOC110630636, LOC110630651, LOC110630750, LOC110630908, LOC110631114, LOC110631155, LOC110631373, LOC110631391, manes.01g181900, manes.02g063000, manes.03g094700, manes.03g121200, manes.03g139700, manes.04g089900, manes.06g030700, manes.06g111000, manes.07g045500, manes.08g057800, manes.11g077900, manes.12g070800, manes.13g089000, manes.17g021700,
manes.18g019700, manes.18g138300, manes.s020500, manes.s046100, manes.s066000, rpl14, rpl16, rpl20, rpl22, rpl32, rpl33, rpl36, rps11, rps14, rps15, rps16, rps18, rps19, rps2, rps3, rps4, rps8, yp_009709930.1, yp_009709935.1, yp_009709939.1,
yp_009709940.1, yp_009709943.1
